EMBL GEMs Spiroplasma turonicum Tab4c: Cell Envelope Biosynthesis
Organism: Spiroplasma turonicum Tab4c
9 reactions.
The model file names no subsystems; reactions are grouped by the subsystem or pathway that their identifiers have in BiGG, VMH, KEGG or MetaCyc, so a group may be only a fragment of its pathway.

reaction | equation | compartment | EC | gene rule | PMID
Acyl-[acyl-carrier-protein] synthetase (n-C14:0) | Acyl carrier protein + ATP + Tetradecanoate (n-C14:0) -> AMP + Myristoyl-ACP (n-C14:0ACP) + Diphosphate | cytosol | 6.2.1.20 | - | -
Fatty-acid-CoA thioesterase (hexadecanoate) | H2O + Palmitoyl-CoA (n-C16:0CoA) -> CoA + H+ + Hexadecanoate (n-C16:0) | cytosol | 3.1.2.22 | - | -
Acyl-[acyl-carrier-protein] synthetase  (n-C16:0) | Acyl carrier protein + ATP + Hexadecanoate (n-C16:0) -> AMP + Palmitoyl-ACP (n-C16:0ACP) + Diphosphate | cytosol | 6.2.1.20 | - | -
Fatty-acid-CoA ligase (tetradecenoate transport via vectoral Co-A coupling) | ATP [cytosol] + CoA [cytosol] + H+ [periplasm] + Tetradecenoate (n-C14:1) [periplasm] -> AMP [cytosol] + H+ [cytosol] + Diphosphate [cytosol] + Tetradecenoyl-CoA (n-C14:1CoA) [cytosol] | several | - | - | -
Fatty-acid-CoA thioesterase (tetradecenoate) | H2O + Tetradecenoyl-CoA (n-C14:1CoA) -> CoA + H+ + Tetradecenoate (n-C14:1) | cytosol | - | - | -
Fatty-acid-CoA ligase (hexadecenoate transport via vectoral Co-A coupling) | ATP [cytosol] + CoA [cytosol] + H+ [periplasm] + Hexadecenoate (n-C16:1) [periplasm] -> AMP [cytosol] + H+ [cytosol] + Hexadecenoyl-CoA (n-C16:1CoA) [cytosol] + Diphosphate [cytosol] | several | - | - | -
Fatty-acid-CoA thioesterase (hexadecenoate) | H2O + Hexadecenoyl-CoA (n-C16:1CoA) -> CoA + H+ + Hexadecenoate (n-C16:1) | cytosol | - | - | -
Fatty-acid-CoA ligase (octadecenoate transport via vectoral Co-A coupling) | ATP [cytosol] + CoA [cytosol] + H+ [periplasm] + Octadecenoate (n-C18:1) [periplasm] -> AMP [cytosol] + H+ [cytosol] + Octadecenoyl-CoA (n-C18:1CoA) [cytosol] + Diphosphate [cytosol] | several | - | - | -
PBP substrate translocator | Undecaprenyl-diphospho-N-acetylmuramoyl-(N-acetylglucosamine)-L-ala-D-glu-meso-2,6-diaminopimeloyl-D-ala-D-ala [cytosol] <-> Undecaprenyl-diphospho-N-acetylmuramoyl-(N-acetylglucosamine)-L-ala-D-glu-meso-2,6-diaminopimeloyl-D-ala-D-ala [extracellular space] | several | - | - | -